Organism: Chenopodium quinoa

Inferred computationally, by protein orthology, from the curated rice pathway; names of forms and residue numbers follow that pathway's proteins.

Steps in order:

1. Asparaginase
Reaction: H2O + L-Asn -> L-Asp + NH3
Location: cytosol
Catalysed by: asparaginase, asparaginase activity (EC 3.5.1.1)
Where:
  L-Asn = L-asparagine zwitterion
  L-Asp = L-aspartate(1-)
  asparaginase = any of Homologues of L-asparaginase 4 precursor (LOC_OS04G58600.1), Homologues of L-asparaginase precursor protein (LOC_OS04G46370.1), LOC110722236, LOC110711251
  Homologues of L-asparaginase 4 precursor (LOC_OS04G58600.1) = any of LOC110685324, LOC110725121, LOC110714020, LOC110685328
  Homologues of L-asparaginase precursor protein (LOC_OS04G46370.1) = any of LOC110689304, LOC110718262
Leads to: step 2
Leads on, in another pathway, to: Aspartate aminotransferase; Conversion of L-Glu to L-Asp

2. Aspartate aminotransferase
Reaction: L-Asp + 2OG -> L-Glu + OA
Location: cytosol
Where:
  2OG = 2-oxoglutarate(2-)
  L-Glu = L-glutamate(1-)
  OA = oxaloacetate(2-)

Participating genes (8): LOC110685324, LOC110685328, LOC110689304, LOC110711251, LOC110714020, LOC110718262, LOC110722236, LOC110725121

Pathway: Asparagine degradation I
Plant Reactome R-CQI-1119393; GO: obsolete L-asparagine catabolic process via L-aspartate (GO:0033345)

Parent pathway: Amino acid catabolism